# Vancomycin resistance - Fundicoccus culcitae
KEGG pathway fct01502
Organism: Fundicoccus culcitae (Prokaryotes > Bacteria > Bacilli > Fundicoccus)
The steps and any description are KEGG's general ones. This genome's genes are matched to them by orthology.
Class: Human Diseases > Drug resistance: antimicrobial

Vancomycin (VCM) is a glycopeptide antibiotic agent that inhibits the synthesis of peptidolgycan in the production of bacterial cell walls. It is active in most Gram-positive bacteria and acts by binding to the D-Ala-D-Ala C-terminus of pentapeptide, thus blocking the addition of subunits to the peptidoglycan backbone. The resistance to VCM was first described among enterococci in the late 1980s in Europe. Subsequently, vancomycin-resistant enteococci (VRE) have been observed in many countries. The genes encoding resistance are carried on plasmids that can tranfer themselves from cell to cell and on tranponsons that can jump from plamids to the chromosome. Up to now, at least six resistance operon types are characterized, namely VanA, VanB, VanC, VanD, VanE and VanG. The VanA and VanB operons are detected on plasmids or in the chromosome, whereas the rest are found in the chromosome. In addition, Streptomyces, which is non-pathogenic, non-glycopeptide-producing actinomycete, also shows high-level resistance to VCM. In Streptomyces, novel genes (vanK and vanJ) are characterized with no counterparts found in the resistance clusters of pathogenic bacteria. The expression of vancomycin resistance pathway is induced by the VanS-VanR two component system, and D-Ala-D-Lac or D-Ala-D-Ser dipsipeptides are formed in place of D-Ala-D-Ala dipeptide. Thus, VCM cannot bind to pentadepsipeptide[D-Lac] or pentadepsipeptide[D-Ser]. The D-Ala-D-Lac variation shows high levels of resistance to VCM, especially in VanA type, wheras the D-Ala-D-Ser variation shows low levels of resistance. The modified pepidoglycan can interact with cross-linking enzymes (PBPs), thus cell wall is successfully formed.

## Interactions and regulation (reference wiring, genes placed by orthology)
- Key: -> activation, -| inhibition, => induced expression, =| repressed expression, --- binding, -+- dissociation, ..> indirect effect, -/- lost interaction, ... state change.
- NRE15_09500 [vanRB] => NRE15_05525 [vanY]/NRE15_06770 [vanY]/NRE15_08920 [vanY]

## Genes
- NRE15_09500: response regulator transcription factor [K18344]
- NRE15_09950: D-alanine--D-alanine ligase [K01921; EC 6.3.2.4]
- alr (NRE15_09970): alanine racemase [K01775; EC 5.1.1.1]
- NRE15_09955: UDP-N-acetylmuramoyl-tripeptide--D-alanyl-D-alanine ligase [K01929; EC 6.3.2.10]
- mraY (NRE15_14150): phospho-N-acetylmuramoyl-pentapeptide-transferase [K01000; EC 2.7.8.13]
- murG (NRE15_14160): undecaprenyldiphospho-muramoylpentapeptide beta-N-acetylglucosaminyltransferase [K02563; EC 2.4.1.227]
- NRE15_05525: M15 family metallopeptidase [K07260; EC 3.4.17.14]
- NRE15_06770: M15 family metallopeptidase [K07260; EC 3.4.17.14]
- NRE15_08920: M15 family metallopeptidase [K07260; EC 3.4.17.14]
